Pathway: Folate transport and metabolism - Spirosoma foliorum
KEGG pathway sfol04981
Organism: Spirosoma foliorum (Prokaryotes > Bacteria > Bacteroidota > Spirosoma)
Genes are placed on KEGG's reference pathway by orthology. The organism may not use every step.
Class: Organismal Systems > Digestive system

[Genes]
  H3H32_31835: 5-formyltetrahydrofolate cyclo-ligase [K01934; EC 6.3.3.2]
  H3H32_05170: dihydrofolate reductase [K00287; EC 1.5.1.3]
  H3H32_28685: serine hydroxymethyltransferase [K00600; EC 2.1.2.1]
  H3H32_15315: thymidylate synthase [K00560; EC 2.1.1.45]
  metH (H3H32_22180): methionine synthase [K00548; EC 2.1.1.13]
